DNA damage response > nucleotide excision repair (NER) > global genome nucleotide excision repair (GG-NER) > UV-damaged DNA-binding protein (UV-DDB) heterodimer > component DDB2
Zostera marina, MapMan bin assignment (PLAZA 5.0)

Identifier: 14.6.1.3.2
Parent bin: DNA damage response > nucleotide excision repair (NER) > global genome nucleotide excision repair (GG-NER) > UV-damaged DNA-binding protein (UV-DDB) heterodimer

Genes assigned to this bin (1):
- Zosma01g40750
